IMP biosynthesis via de novo pathway in Lachancea meyersii CBS 8951

Class: Purine metabolism. Proteins placed by automatic annotation (unreviewed entries).

Sub-pathway: 5-amino-1-(5-phospho-D-ribosyl)imidazole from N(2)-formyl-N(1)-(5-phospho-D-ribosyl)glycinamide
Step 1 of 2: phosphoribosylformylglycinamidine synthase (EC 6.3.5.3). Genes: LAME_0F02036G (A0A1G4JQ88)
  N(2)-formyl-N(1)-(5-phospho-beta-D-ribosyl)glycinamide + L-glutamine + ATP + H2O = 2-formamido-N(1)-(5-O-phospho-beta-D-ribosyl)acetamidine + L-glutamate + ADP + phosphate + H(+) [RHEA:17129]
Step 2 of 2: phosphoribosylformylglycinamidine cyclo-ligase (EC 6.3.3.1); phosphoribosylamine--glycine ligase (EC 6.3.4.13). Genes: LAME_0H20494G (A0A1G4KJF5)
  2-formamido-N(1)-(5-O-phospho-beta-D-ribosyl)acetamidine + ATP = 5-amino-1-(5-phospho-beta-D-ribosyl)imidazole + ADP + phosphate + H(+) [RHEA:23032]
  5-phospho-beta-D-ribosylamine + glycine + ATP = N(1)-(5-phospho-beta-D-ribosyl)glycinamide + ADP + phosphate + H(+) [RHEA:17453]

Sub-pathway: 5-amino-1-(5-phospho-D-ribosyl)imidazole-4-carboxylate from 5-amino-1-(5-phospho-D-ribosyl)imidazole (carboxylase route)
Step 1 of 1: phosphoribosylaminoimidazole carboxylase (EC 4.1.1.21). Genes: LAME_0F10528G (A0A1G4JVI4)
  5-amino-1-(5-phospho-D-ribosyl)imidazole-4-carboxylate + H(+) = 5-amino-1-(5-phospho-beta-D-ribosyl)imidazole + CO2 [RHEA:10792]

Sub-pathway: 5-amino-1-(5-phospho-D-ribosyl)imidazole-4-carboxamide from 5-amino-1-(5-phospho-D-ribosyl)imidazole-4-carboxylate
Step 2 of 2: adenylosuccinate lyase (EC 4.3.2.2). Genes: LAME_0A02652G (A0A1G4INA4)
  N(6)-(1,2-dicarboxyethyl)-AMP = fumarate + AMP [RHEA:16853]
  (2S)-2-[5-amino-1-(5-phospho-beta-D-ribosyl)imidazole-4-carboxamido]succinate = 5-amino-1-(5-phospho-beta-D-ribosyl)imidazole-4-carboxamide + fumarate [RHEA:23920]

Sub-pathway: IMP from 5-formamido-1-(5-phospho-D-ribosyl)imidazole-4-carboxamide
Step 1 of 1: IMP cyclohydrolase (EC 3.5.4.10); phosphoribosylaminoimidazolecarboxamide formyltransferase (EC 2.1.2.3). Genes: LAME_0F18118G (A0A1G4K0E2)
  IMP + H2O = 5-formamido-1-(5-phospho-D-ribosyl)imidazole-4-carboxamide [RHEA:18445]
  (6R)-10-formyltetrahydrofolate + 5-amino-1-(5-phospho-beta-D-ribosyl)imidazole-4-carboxamide = 5-formamido-1-(5-phospho-D-ribosyl)imidazole-4-carboxamide + (6S)-5,6,7,8-tetrahydrofolate [RHEA:22192]

Sub-pathway: N(1)-(5-phospho-D-ribosyl)glycinamide from 5-phospho-alpha-D-ribose 1-diphosphate
Step 1 of 2: amidophosphoribosyltransferase (EC 2.4.2.14). Genes: LAME_0H00804G (A0A1G4KD75)
  5-phospho-beta-D-ribosylamine + L-glutamate + diphosphate = 5-phospho-alpha-D-ribose 1-diphosphate + L-glutamine + H2O [RHEA:14905]

Not placed at a step:
Other members. Genes: LAME_0G19636G (A0A1G4KCI5)
